L-Nδ-acetylornithine biosynthesis

Organism: Brassica rapa ssp. Pekinensis
Source: ChinesecabbageCyc enzyme list, placed on PMN pathways by enzyme name (computationally predicted pathway/genome database)

Identifier: PWY-6922
Synonyms: L-N5-acetylornithine biosynthesis; Nδ-acetyl-L-ornithine biosynthesis; L-N-delta-acetylornithine biosynthesis; L-N-delta-acetylornithine biosynthesis; Nδ-acetyl-L-ornithine biosynthesis; L-N5-acetylornithine biosynthesis
Pathway class: L-Ornithine Biosynthesis
Evidence in the reference record: experimental
References: PMID 21917546

Summary (from the reference record of this pathway):
General Background Plants produce a number of non-standard amino acids that are not incorporated into proteins, including L-Nδ-acetylornithine [PMID 11354600, 12720365, 21917546]. Although some of these amino acids participate in primary metabolism, others may play a role in plant defense by directly causing harm to the attacking pathogen or herbivore or by making nitrogen less available to it (see refs in [PMID 21917546]). Elevated levels of L-Nδ-acetylornithine are produced in response to attack by several different insects, as well as the volatile phytohormone methyl jasmonate (MeJA) in Arabidopsis, and this compound can be detected in phloem exudates. L-Nδ-acetylornithine appears to act as a defense compound against phloem-feeding herbivores in Arabidopsis thaliana col where its effects may be both direct and indirect [PMID 21917546]. L-Nδ-acetylornithine has been detected in a number of different plants, including 25 ecotypes of Arabidopsis thaliana col. Within its larger taxonomic family, the Brassicaceae, this compound was also detected in Arabidopsis shokei, Arabidopsis suecica, Capsella rubella and Boechera stricta but it was not found in at least nine other related species that were tested including Brassica oleracea, Camelina sativa, and Thellungiella salsuginea [PMID 21917546]. However, L-Nδ-acetylornithine has been reported to exist in a number of other non-Brassicaceae plant species including Corydalis ochotensis, Asplenium nidus, Bistorta bistortoides and in the seeds of legumes such as Medicago truncatula, but its presence in other species, including several grasses, remains controversial [PMID 11809451, 21917546]. Outside of plants, L-Nδ-acetylornithine has been detected in mushrooms and in sea cucumber, but it is unclear how this non-standard amino acid is produced in these organisms. About This Pathway L-Nδ-acetylornithine can be produced from at least three different amino acids, namely, proline, arginine, and glutamate, based on radiotracer studies. It is likely that these are first transformed into the non-standard amino acid L-ornithine before they are acetylated by NATA1 [PMID 21917546]. Up-regulation of the flux through this pathway in Arabidopsis thaliana col appears to be regulated, at least in part, through changes in NATA1 transcript levels since stimuli such as MeJA and insect herbivory appear to cause increased levels of NATA1 expression followed by increased levels of L-Nδ-acetylornithine. There is evidence that L-Nδ-acetylornithine must also be broken down in Arabidopsis, but the catabolic pathway has not been uncovered to date [PMID 21917546].

Steps:
1. L-glutamate + ATP => γ-L-glutamyl 5-phosphate + ADP (EC 2.7.2.11; GLUTKIN-RXN)
   enzyme: glutamate 5-kinase, encoded by BRAA03G021010.3.5C, BRAA04G004810.3.5C, BRAA09G048300.3.5C, BRAA04G029140.3.5C, BRAA05G006190.3.5C
2. γ-L-glutamyl 5-phosphate + NADPH + H+ => L-glutamate 5-semialdehyde + phosphate + NADP+ (EC 1.2.1.41; GLUTSEMIALDEHYDROG-RXN)
   enzyme: glutamate-5-semialdehyde dehydrogenase, encoded by BRAA03G021010.3.5C, BRAA04G004810.3.5C, BRAA09G048300.3.5C, BRAA04G029140.3.5C, BRAA05G006190.3.5C
3. an electron-transfer quinone + L-proline [in] => an electron-transfer quinol + H+ [in] + (S)-1-pyrroline-5-carboxylate [in] (EC 1.5.5.2; RXN-14903; location: inner membrane (sensu Gram-negative Bacteria))
   enzyme: proline dehydrogenase, encoded by BRAA09G004170.3.5C, BRAA04G011970.3.5C, BRAA06G037410.3.5C, BRAA02G040870.3.5C
4. H+ + H2O + (S)-1-pyrroline-5-carboxylate <=> L-glutamate 5-semialdehyde (SPONTPRO-RXN; spontaneous)
5. L-glutamate + L-glutamate 5-semialdehyde => L-ornithine + 2-oxoglutarate (EC 2.6.1.13; ORNITHINE-GLU-AMINOTRANSFERASE-RXN)
   enzyme: ornithine aminotransferase, encoded by BRAA09G022510.3.5C, BRAA09G022520.3.5C, BRAA06G043480.3.5C
   follows step 2
6. H2O + L-arginine => urea + L-ornithine (EC 3.5.3.1; ARGINASE-RXN)
   enzyme: arginase, encoded by BRAA03G026980.3.5C
7. L-ornithine => L-Nδ-acetylornithine (EC 2.3.1; RXN-12667)
   no enzyme is linked to this step in the database
   follows step 5

Genes (13): BRAA03G021010.3.5C, BRAA04G004810.3.5C, BRAA09G048300.3.5C, BRAA04G029140.3.5C, BRAA05G006190.3.5C, BRAA09G004170.3.5C, BRAA04G011970.3.5C, BRAA06G037410.3.5C, BRAA02G040870.3.5C, BRAA09G022510.3.5C, BRAA09G022520.3.5C, BRAA06G043480.3.5C, BRAA03G026980.3.5C
